Cytoskeleton in muscle cells - Neodiprion virginianus
KEGG pathway nvg04820
Organism: Neodiprion virginianus (Eukaryotes > Animals > Insects > Hymenoptera)
Genes are placed on KEGG's reference pathway by orthology. The organism may not use every step.
Only part of this genome's gene assignments is listed here.
Class: Cellular Processes > Cell motility

## Genes
  AMPdeam (124309178): AMP deaminase [K01490; EC 3.5.4.6]
  124297492: sodium/potassium-transporting ATPase subunit beta-2-like [K01540]
  Eno (124298597): enolase 1/2/3 [K01689; EC 4.2.1.11]
  DAAM (124307324): dishevelled associated activator of morphogenesis [K04512]
  Tsp (124299588): cartilage oligomeric matrix protein isoform X1 [K04659]
  wb (124298687): laminin, alpha 1/2 [K05637]
  Arp1 (124298422): actin-5C [K05692]
  124305515: actin-5, muscle-specific [K05692]
  Vinc (124301599): vinculin [K05700]
  124297870: integrin beta-PS-like [K05719]
  124298690: integrin beta-PS-like [K05719]
  mys (124298996): integrin beta-PS [K05719]
  dia (124303269): diaphanous 2 [K05741]
  alpha-Spec (124303276): spectrin alpha, non-erythrocytic (fodrin) [K06114]
  beta-Spec (124307754): spectrin beta chain isoform X1 [K06115]
  kst (124309325): spectrin beta chain, non-erythrocytic 1 isoform X1 [K06115]
  Col4a1 (124297889): collagen alpha-2(IV) chain [K06237]
  rhea (124304125): talin [K06271]
  124308461: integrin alpha 4 [K06483]
  124299120: fibrillin 1 [K06825]
  Ndg (124301653): nidogen (entactin) [K06826]
  124304339: lamin B [K07611]
  124300051: collagen type IX alpha [K08131]
  124310137: uncharacterized protein LOC124310137 isoform X1 [K09255]
  Mlp84B (124308046): cysteine and glycine-rich protein [K09377]
  zip (124298199): myosin heavy chain 9/10/11/14 [K10352]
  cpa (124306007): F-actin-capping protein subunit alpha [K10364]
  cpb (124298034): F-actin-capping protein subunit beta [K10365]
  tmod (124301702): tropomodulin [K10370]
  Tm1 (124307352): tropomyosin Tod p 1.0102 isoform X1 [K10373]
  124307681: tropomyosin 2 [K10374]
  TpnT (124307862): troponin T, fast skeletal muscle [K12046]
  Scgdelta (124306614): delta-sarcoglycan [K12563]
  Scgbeta (124308252): beta-sarcoglycan [K12566]
  124297497: titin isoform X1 [K12567; EC 2.7.11.1]
  Mhc (124305460): myosin heavy chain 6/7 [K17751]
  124297420: collagen type V/XI/XXIV/XXVII, alpha [K19721]
  124301156: fibrillin 2/3 [K23342]
  Frl (124304571): formic-like protein [K23957]
  Syn1 (124302932): beta-syntrophin [K24064]
  Scgalpha (124302411): epsilon-sarcoglycan [K27061]
  Tmem43 (124304906): transmembrane protein 43 [K27488]
